Carbohydrate-active enzymes of one genome, by CAZy family (locus or protein name [GenBank protein]).
Glycoside Hydrolases (GH) in 16 proteins; GlycosylTransferases (GT) in 26 proteins; Carbohydrate Esterases (CE) in 1 proteins; Carbohydrate-Binding Modules (CBM) in 4 proteins

GH3 (1): AYJ59_06765 [AZR82013.1]
GH13 (3): AYJ59_09450 [AZR82486.1]; AYJ59_03295 [AZR81399.1]; AYJ59_04265 [AZR81568.1]
GH17+GT2 (1): AYJ59_07255 [AZR82101.1]
GH23 (4): AYJ59_08720 [AZR82359.1]; AYJ59_05910 [AZR83184.1]; AYJ59_06055 [AZR81881.1]; AYJ59_00090 [AZR80826.1]
GH23+CBM50+CBM50+CBM50 (1): AYJ59_08715 [AZR83222.1]
GH57 (1): AYJ59_10645 [AZR82691.1]
GH77 (1): AYJ59_10640 [AZR82690.1]
GH103 (1): AYJ59_10700 [AZR82701.1]
GHnc (2): AYJ59_01200 [AZR81033.1]; AYJ59_09780 [AZR83246.1]
GT2 (3): AYJ59_04980 [AZR81692.1]; AYJ59_00595 [AZR80919.1]; AYJ59_04985 [AZR81693.1]
GT4 (7): AYJ59_04995 [AZR81695.1]; AYJ59_04280 [AZR81571.1]; AYJ59_05345 [AZR83171.1]; AYJ59_05000 [AZR81696.1]; AYJ59_05335 [AZR81760.1]; AYJ59_05775 [AZR81836.1]; AYJ59_03310 [AZR81402.1]
GT5 (1): AYJ59_10630 [AZR82688.1]
GT9 (3): AYJ59_05785 [AZR81838.1]; AYJ59_04570 [AZR81616.1]; AYJ59_05750 [AZR81831.1]
GT19 (1): AYJ59_06885 [AZR82036.1]
GT28 (1): AYJ59_10315 [AZR82637.1]
GT30 (2): AYJ59_10680 [AZR82697.1]; AYJ59_01130 [AZR81019.1]
GT35 (1): AYJ59_10625 [AZR82687.1]
GT51 (1): AYJ59_01705 [AZR81125.1]
GT81 (1): AYJ59_09455 [AZR82487.1]
GT119 (2): AYJ59_10320 [AZR82638.1]; AYJ59_05180 [AZR81730.1]
GT121 (1): AYJ59_05780 [AZR81837.1]
GTnc (1): AYJ59_05760 [AZR81833.1]
CE11 (1): AYJ59_10215 [AZR82619.1]
CBM48+GH13 (1): AYJ59_10635 [AZR82689.1]
CBM50 (2): AYJ59_07905 [AZR82211.1]; AYJ59_06975 [AZR82054.1]

The entry described above is Thiomicrospira sp. S5.